Siroheme biosynthesis in Flammeovirga agarivorans

Class: Porphyrin-containing compound metabolism. Proteins placed by automatic annotation (unreviewed entries).

Sub-pathway: sirohydrochlorin from precorrin-2
Step 1 of 1: precorrin-2 dehydrogenase (EC 1.3.1.76). Genes: HGP29_04230 (A0A7X8SHT5)
  precorrin-2 + NAD(+) = sirohydrochlorin + NADH + 2 H(+) [RHEA:15613]
